L-methionine biosynthesis via salvage pathway in Brachybacterium faecium DSM 4810

Class: Amino-acid biosynthesis. Proteins placed by automatic annotation (unreviewed entries).

Other members. Genes: Bfae_06520 (C7MI91)
